MapMan bin: Chromatin organisation > nucleosome remodeling > SWI/SNF chromatin remodeling complexes > core modules > component ARP7
Species: Vanilla planifolia
Database: MapMan bin assignment (PLAZA 5.0)
Identifier: 12.4.1.1.4
Parent bin: Chromatin organisation > nucleosome remodeling > SWI/SNF chromatin remodeling complexes > core modules

Genes assigned to this bin (1):
- HPP92_024454
